Pathway: Teichoic acid biosynthesis - Gulosibacter molinativorax
KEGG pathway gmn00552
Organism: Gulosibacter molinativorax (Prokaryotes > Bacteria > Actinomycetota > Gulosibacter)
Genes are placed on KEGG's reference pathway by orthology. The organism may not use every step.
Class: Metabolism > Glycan biosynthesis and metabolism

Teichoic acids (TAs) are a class of cell surface glycopolymers found in the cell wall of Gram-positive bacteria. They are anionic polymers consisting of glycerol phosphate (GroP) or ribitol phosphate (RboP) repeat units linked by phosphodiester bonds. There are two types of teichoic acids: wall teichoic acid (WTA), which is attached to peptidoglycan by a disaccharide linkage unit, and lipoteichoic acid (LTA), which is attached to the plasma membrane by the Glc-DAG anchor. The repat units of both WTA and LTA may further be modified by glycosyl residues and/or D-alanine esters, generating structural variations.

Reactions:
di-trans,poly-cis-Undecaprenyl diphosphate => di-trans,poly-cis-Undecaprenyl phosphate. di-trans,poly-cis-Undecaprenyl diphosphate + H2O <=> di-trans,poly-cis-Undecaprenyl phosphate + Orthophosphate (R05627, EC 3.6.1.27). Catalysed by undecaprenyl-diphosphatase: uppP (GMOLON4_829).
